L-arginine biosynthesis in Actinophytocola algeriensis

Class: Amino-acid biosynthesis. Proteins placed by automatic annotation (unreviewed entries).

Sub-pathway: N(2)-acetyl-L-ornithine from L-glutamate
Step 1 of 4: amino-acid N-acetyltransferase (EC 2.3.1.1); glutamate N-acetyltransferase (EC 2.3.1.35). Genes: argJ (FHR82_008602, A0A7W7VJA1)
  L-glutamate + acetyl-CoA = N-acetyl-L-glutamate + CoA + H(+) [RHEA:24292]
  N(2)-acetyl-L-ornithine + L-glutamate = N-acetyl-L-glutamate + L-ornithine [RHEA:15349]
Step 2 of 4: acetylglutamate kinase (EC 2.7.2.8). Genes: argB (FHR82_008601, A0A7W7VJQ2)
  N-acetyl-L-glutamate + ATP = N-acetyl-L-glutamyl 5-phosphate + ADP [RHEA:14629]
Step 3 of 4: N-acetyl-gamma-glutamyl-phosphate reductase (EC 1.2.1.38). Genes: argC (FHR82_001517, A0A7W7Q1I8), argC (FHR82_008603, A0A7W7QEU8)
  N-acetyl-L-glutamate 5-semialdehyde + phosphate + NADP(+) = N-acetyl-L-glutamyl 5-phosphate + NADPH + H(+) [RHEA:21588]
Step 4 of 4: acetylornithine transaminase (EC 2.6.1.11). Genes: argD (FHR82_008600, A0A7W7VJG8)
  N(2)-acetyl-L-ornithine + 2-oxoglutarate = N-acetyl-L-glutamate 5-semialdehyde + L-glutamate [RHEA:18049]

Sub-pathway: carbamoyl phosphate from bicarbonate
Step 1 of 1: carbamoyl-phosphate synthase (glutamine-hydrolyzing) (EC 6.3.5.5). Genes: carA (FHR82_005267, A0A7W7VGC2)
  hydrogencarbonate + L-glutamine + 2 ATP + H2O = carbamoyl phosphate + L-glutamate + 2 ADP + phosphate + 2 H(+) [RHEA:18633]
  L-glutamine + H2O = L-glutamate + NH4(+) [RHEA:15889]
Step 1 of 1: carbamoyl-phosphate synthase (glutamine-hydrolyzing) (EC 6.3.5.5); carbamoyl-phosphate synthase (ammonia) (EC 6.3.4.16). Genes: carB (FHR82_005268, A0A7W7VGF5)
  hydrogencarbonate + L-glutamine + 2 ATP + H2O = carbamoyl phosphate + L-glutamate + 2 ADP + phosphate + 2 H(+) [RHEA:18633]
  hydrogencarbonate + NH4(+) + 2 ATP = carbamoyl phosphate + 2 ADP + phosphate + 2 H(+) [RHEA:18029]

Sub-pathway: L-arginine from L-ornithine and carbamoyl phosphate
Step 2 of 3: argininosuccinate synthase (EC 6.3.4.5). Genes: argG (FHR82_004624, A0A7W7VFJ3)
  L-citrulline + L-aspartate + ATP = 2-(N(omega)-L-arginino)succinate + AMP + diphosphate + H(+) [RHEA:10932]
Step 3 of 3: argininosuccinate lyase (EC 4.3.2.1). Genes: argH (FHR82_008597, A0A7W7QFV3)
  2-(N(omega)-L-arginino)succinate = fumarate + L-arginine [RHEA:24020]

Not placed at a step:
Other members. Genes: argR (FHR82_008598, A0A7W7VJ73)
